Organism: Homo sapiens

Components:
- BECN1 (Beclin-1, UniProt Q14457)
- ATG14 (Beclin 1-associated autophagy-related key regulator, UniProt Q6ZNE5)
- PIK3C3 (Phosphatidylinositol 3-kinase catalytic subunit type 3, UniProt Q8NEB9)
- RUBCN (Run domain Beclin-1-interacting and cysteine-rich domain-containing protein, UniProt Q92622)
- LRRC58 (Leucine-rich repeat-containing protein 58, UniProt Q96CX6)
- NRBF2 (Nuclear receptor-binding factor 2, UniProt Q96F24)
- PIK3R4 (Phosphoinositide 3-kinase regulatory subunit 4, UniProt Q99570)
- RUBCNL (Protein associated with UVRAG as autophagy enhancer, UniProt Q9H714)
- UVRAG (UV radiation resistance-associated gene protein, UniProt Q9P2Y5)

hu.MAP: huMAP3_14783.1
Evidence: machine learning method evidence used in automatic assertion (ECO:0008004)

Complex: Predicted complex ATG14-BECN1-LRRC58-NRBF2 and others
Complex Portal accession: CPX-22156